Pathway: Protein export - Weissella paramesenteroides
KEGG pathway wpa03060
Organism: Weissella paramesenteroides (Prokaryotes > Bacteria > Bacilli > Weissella)
The steps and any description are KEGG's general ones. This genome's genes are matched to them by orthology.
Class: Genetic Information Processing > Folding, sorting and degradation

The protein export is the active transport of proteins from the cytoplasm to the exterior of the cell, or to the periplasmic compartment in Gram-negative bacteria. The sec dependent pathway is the general protein export system that transports newly synthesized proteins into or across the cell membrane. The translocation channel is formed from a conserved trimeric membrane protein complex, called the Sec61/SecY complex. The twin-arginine translocation (Tat) pathway is another protein transport system that transports folded proteins in bacteria, archaea, and chloroplasts. Many Tat systems comprise three functionally different membrane proteins, TatA, TatB, and TatC, but TatA and TatE seem to have overlapping functions, with TatA having by far the more important role.

Genes:
  CO680_00260: preprotein translocase subunit SecY [K03076]
  secE (CO680_00435): preprotein translocase subunit SecE [K03073]
  CO680_05900: preprotein translocase subunit SecG [K03075]
  yajC (CO680_02655): preprotein translocase subunit YajC [K03210]
  CO680_03450: Oxa1 family cytochrome oxidase biogenesis protein [K03217]
  CO680_08165: protein translocase component YidC [K03217]
  secA (CO680_00880): preprotein translocase subunit SecA [K03070; EC 7.4.2.8]
  CO680_02010: signal recognition particle protein [K03106; EC 3.6.5.4]
  ffs (CO680_00080): signal recognition particle sRNA small type [K01983]
  CO680_02000: signal recognition particle-docking protein FtsY [K03110]
  lepB (CO680_08170): signal peptidase I [K03100; EC 3.4.21.89]
